arachidonate biosynthesis IV (8-detaturase, lower eukaryotes)

Organism: Zea mays B73
Source: MaizeGDB_E2P2_B73 E2P2 pathway table (computationally predicted pathway/genome database)

Identifier: PWY-7601
Pathway class: Arachidonate Biosynthesis
Evidence in the reference record: computational

Summary (from the reference record of this pathway):
Summary from MetaCyc:

General Background

Long-chain polyunsaturated fatty acids (PUFAs) are fatty acid that have 13 or more carbon atoms and contain more than one double bond in their backbone. Mammals require PUFAs, and most can convert certain PUFAs to other forms, but all mammals depend on certain PUFAs in their diet. Those are called essential fatty acids, and are classified as either ω3 or ω6 fatty acids, depending on the distance of the last double bond from the end of the molecule.

PUFAs are not commonly found in higher plants, which typically produce saturated and mono-unsaturated long chain fatty acids as common constituents of their lipids. They are produced by many algae, lower ukaryotes, mosses and ferns, where they are found in all major glycerol lipids and represent major constituents of membranes [PMID 16728405]. They are also produced by some marine bacteria that are adapted to cold temperatures and high pressure.

Arachidonate (arachidonic acid) is a polyunsaturated ω-6 fatty acid with a 20-carbon chain and four cis-double bonds. It is produced de novo at high levels by mosses, by some lower eukaryotes (e.g. Euglena), and by some marine bacteria adapted to low temperatures and high pressures.

About this Pathway

The most common arachidonate synthesis pathway is the 6-desaturase/Δ6-elongase pathway, in which linoleate is first desaturated by a 6-desaturase to yield γ-linolenate, followed by a Δ6-elongation to produce di-homo-γ-linolenate and a second desaturation by a 5-desaturase to form arachidonate (see for example arachidonate biosynthesis I (6-desaturase, lower eukaryotes)). However, some of the organisms that produce arachidonate lack a 6-desaturase and utilize an alternative pathway that includes a Δ9 elongase and an 8-desaturase, as described in this pathway [PMID 10328826].

The Δ8 pathway has been described in the ciliated protozoan Tetrahymena pyriformis [PMID 5961271], in the soil amoebae Acanthamoeba sp. [PMID 4309952], in euglenoid species [PMID 14216427] and in the microalga Rebecca salina [PMID 17291553]. Interestingly, it has also been described in rat and human testis ([PMID 588579, 459715], but not in healthy breast tissue or brain.

See also icosapentaenoate biosynthesis V (8-desaturase, lower eukaryotes).

Steps:
1. malonyl-CoA + linoleoyl-CoA + H+ => (11Z,14Z)-3-oxoicosadienoyl-CoA + CO2 + coenzyme A (EC 2.3.1.199; RXN-16094)
   enzyme: very-long-chain 3-oxoacyl-CoA synthase, encoded by Zm00001eb004760, Zm00001eb006020, Zm00001eb008920, Zm00001eb010500, Zm00001eb018600, Zm00001eb026670, Zm00001eb034600, Zm00001eb036660, Zm00001eb046050, Zm00001eb047970, Zm00001eb054140, Zm00001eb057000, Zm00001eb071110, Zm00001eb096730, Zm00001eb100700, Zm00001eb134130, Zm00001eb162960, Zm00001eb162970, Zm00001eb167740, Zm00001eb179050, Zm00001eb183070, Zm00001eb190120, Zm00001eb222980, Zm00001eb240620, Zm00001eb258610, Zm00001eb296230, Zm00001eb296590, Zm00001eb310760, Zm00001eb318810, Zm00001eb341960, Zm00001eb343740, Zm00001eb344070, Zm00001eb379940, Zm00001eb385870, Zm00001eb398750, Zm00001eb400910, Zm00001eb413860
2. (11Z,14Z)-3-oxoicosadienoyl-CoA + NADPH + H+ => (3R)-hydroxy-(11Z,14Z)-icosa-11,14-dienoyl-CoA + NADP+ (EC 1.1.1.330; RXN-16095)
   enzyme: very-long-chain 3-oxoacyl-CoA reductase, encoded by Zm00001eb001060, Zm00001eb017070, Zm00001eb022870, Zm00001eb120280, Zm00001eb124270, Zm00001eb183950, Zm00001eb201230, Zm00001eb246270, Zm00001eb307680, Zm00001eb378470, Zm00001eb381100, Zm00001eb391900, Zm00001eb420380
3. (3R)-hydroxy-(11Z,14Z)-icosa-11,14-dienoyl-CoA => (2E, 11Z,14Z)-icosa-2,11,14-trienoyl-CoA + H2O (EC 4.2.1.134; RXN-16096)
   enzyme: very-long-chain (3R)-3-hydroxyacyl-CoA dehydratase, encoded by Zm00001eb124340, Zm00001eb335910, Zm00001eb351400
4. (2E, 11Z,14Z)-icosa-2,11,14-trienoyl-CoA + NADPH + H+ => (11Z,14Z)-icosa-11,14-dienoyl-CoA + NADP+ (EC 1.3.1.93; RXN-16097)
   enzyme: very-long-chain enoyl-CoA reductase, encoded by Zm00001eb335900
5. (11Z,14Z)-icosa-11,14-dienoyl-CoA + a glycerolipid => a [glycerolipid]-(11Z,14Z)-icosa-11,14-dienoate + coenzyme A (EC 2.3.1; RXN-16098)
   no enzyme is linked to this step in the database
6. a [glycerolipid]-(11Z,14Z)-icosa-11,14-dienoate + dioxygen + 2 ferrocytochrome b5 + 2 H+ => a [glycerolipid]-di-homo-γ-linolenate + 2 H2O + 2 ferricytochrome b5 (EC 1.14.19.4; RXN-16099)
   no enzyme is linked to this step in the database
7. a [glycerolipid]-di-homo-γ-linolenate + 2 ferrocytochrome b5 + dioxygen + 2 H+ => a [glycerolipid]-arachidonate + 2 ferricytochrome b5 + 2 H2O (EC 1.14.19.30; RXN-8346)
   no enzyme is linked to this step in the database

Genes (54): Zm00001eb004760, Zm00001eb006020, Zm00001eb008920, Zm00001eb010500, Zm00001eb018600, Zm00001eb026670, Zm00001eb034600, Zm00001eb036660, Zm00001eb046050, Zm00001eb047970, Zm00001eb054140, Zm00001eb057000, Zm00001eb071110, Zm00001eb096730, Zm00001eb100700, Zm00001eb134130, Zm00001eb162960, Zm00001eb162970, Zm00001eb167740, Zm00001eb179050, Zm00001eb183070, Zm00001eb190120, Zm00001eb222980, Zm00001eb240620, Zm00001eb258610, Zm00001eb296230, Zm00001eb296590, Zm00001eb310760, Zm00001eb318810, Zm00001eb341960, Zm00001eb343740, Zm00001eb344070, Zm00001eb379940, Zm00001eb385870, Zm00001eb398750, Zm00001eb400910, Zm00001eb413860, Zm00001eb001060, Zm00001eb017070, Zm00001eb022870, Zm00001eb120280, Zm00001eb124270, Zm00001eb183950, Zm00001eb201230, Zm00001eb246270, Zm00001eb307680, Zm00001eb378470, Zm00001eb381100, Zm00001eb391900, Zm00001eb420380, Zm00001eb124340, Zm00001eb335910, Zm00001eb351400, Zm00001eb335900
